# Campylobacter jejuni ZJB021

Carbohydrate-active enzymes of this genome, by CAZy family (locus or protein name [GenBank protein]).
Taxonomy ID: 197
Lineage: cellular organisms; Bacteria; Pseudomonadati; Campylobacterota; Epsilonproteobacteria; Campylobacterales; Campylobacteraceae; Campylobacter
Glycoside Hydrolases (GH) in 3 proteins; GlycosylTransferases (GT) in 23 proteins; Carbohydrate Esterases (CE) in 1 proteins; Carbohydrate-Binding Modules (CBM) in 1 proteins

GH23 (1): G3T43_03970 [QIW74821.1]
GH23+CBM50 (1): G3T43_03075 [QIW74669.1]
GHnc (1): G3T43_07330 [QIW75425.1]
GT2 (4): G3T43_06815 [QIW75333.1]; G3T43_05405 [QIW75077.1]; G3T43_06820 [QIW75334.1]; G3T43_05340 (PglI) [QIW75064.1]
GT2+GT2 (1): G3T43_05375 [QIW75071.1]
GT4 (4): G3T43_05325 (PglA) [QIW75061.1]; G3T43_05380 [QIW75072.1]; G3T43_05335 (PglJ) [QIW75063.1]; G3T43_05345 (PglH) [QIW75065.1]
GT8 (1): G3T43_05385 [QIW75073.1]
GT9 (2): G3T43_05365 (WaaC) [QIW75069.1]; G3T43_05410 (WaaF) [QIW75078.1]
GT19 (1): G3T43_01370 [QIW74352.1]
GT28 (1): G3T43_04910 (MurG) [QIW74982.1]
GT30 (1): G3T43_03355 [QIW74717.1]
GT51 (1): G3T43_02420 [QIW74546.1]
GT66 (1): G3T43_05330 (PglB) [QIW75062.1]
GT107+GT107 (1): G3T43_06700 [QIW75317.1]
GT119 (2): G3T43_06080 [QIW75207.1]; G3T43_04905 (FtsW) [QIW74981.1]
GTnc (3): G3T43_06825 [QIW75335.1]; G3T43_06245 (PseG) [QIW75232.1]; G3T43_06810 [QIW75332.1]
CE11 (1): G3T43_00680 [QIW74224.1]